A KEGG organism pathway
Organism: Acinetobacter guillouiae (Prokaryotes > Bacteria > other Gammaproteobacteria > Acinetobacter)
The steps and any description are KEGG's general ones. This genome's genes are matched to them by orthology.

Reaction sequence 1
1) L-Aspartate => 4-Phospho-L-aspartate. ATP + L-Aspartate <=> ADP + 4-Phospho-L-aspartate (R00480, EC 2.7.2.4). Catalysed by aspartate kinase: lysC (AS4_18030).
2) 4-Phospho-L-aspartate => L-Aspartate 4-semialdehyde. L-Aspartate 4-semialdehyde + Orthophosphate + NADP+ <=> 4-Phospho-L-aspartate + NADPH + H+ (R02291, EC 1.2.1.11). Catalysed by aspartate-semialdehyde dehydrogenase: asd (AS4_04570).
3) L-Aspartate 4-semialdehyde => (2S,4S)-4-Hydroxy-2,3,4,5-tetrahydrodipicolinate. L-Aspartate 4-semialdehyde + Pyruvate <=> (2S,4S)-4-Hydroxy-2,3,4,5-tetrahydrodipicolinate + H2O (R10147, EC 4.3.3.7). Catalysed by 4-hydroxy-tetrahydrodipicolinate synthase: dapA (AS4_00790), dapA2 (AS4_33750).
4) (2S,4S)-4-Hydroxy-2,3,4,5-tetrahydrodipicolinate => 2,3,4,5-Tetrahydrodipicolinate. 2,3,4,5-Tetrahydrodipicolinate + NAD+ + H2O <=> (2S,4S)-4-Hydroxy-2,3,4,5-tetrahydrodipicolinate + NADH + H+ (R04198, EC 1.17.1.8). Catalysed by 4-hydroxy-tetrahydrodipicolinate reductase: dapB (AS4_00530), dapB (AS4_14270). Alternatively: 2,3,4,5-Tetrahydrodipicolinate + NADP+ + H2O <=> (2S,4S)-4-Hydroxy-2,3,4,5-tetrahydrodipicolinate + NADPH + H+ (R04199, EC 1.17.1.8). Catalysed by 4-hydroxy-tetrahydrodipicolinate reductase: dapB.
5) 2,3,4,5-Tetrahydrodipicolinate => N-Succinyl-2-L-amino-6-oxoheptanedioate. Succinyl-CoA + 2,3,4,5-Tetrahydrodipicolinate + H2O <=> CoA + N-Succinyl-2-L-amino-6-oxoheptanedioate (R04365, EC 2.3.1.117). Catalysed by 2,3,4,5-tetrahydropyridine-2,6-dicarboxylate N-succinyltransferase: dapD (AS4_31600).
6) N-Succinyl-2-L-amino-6-oxoheptanedioate <=> N-Succinyl-LL-2,6-diaminoheptanedioate. N-Succinyl-LL-2,6-diaminoheptanedioate + 2-Oxoglutarate <=> N-Succinyl-2-L-amino-6-oxoheptanedioate + L-Glutamate (R04475, EC 2.6.1.17). Catalysed by acetylornithine/N-succinyldiaminopimelate aminotransferase: argD (AS4_16950); N-succinyldiaminopimelate aminotransferase: AS4_19000.
7) N-Succinyl-LL-2,6-diaminoheptanedioate => LL-2,6-Diaminoheptanedioate. N-Succinyl-LL-2,6-diaminoheptanedioate + H2O <=> Succinate + LL-2,6-Diaminoheptanedioate (R02734, EC 3.5.1.18). Catalysed by succinyl-diaminopimelate desuccinylase: dapE (AS4_36150).
8) LL-2,6-Diaminoheptanedioate <=> meso-2,6-Diaminoheptanedioate (R02735, EC 5.1.1.7). Catalysed by diaminopimelate epimerase: dapF (AS4_10860).
9) meso-2,6-Diaminoheptanedioate => L-Lysine. meso-2,6-Diaminoheptanedioate <=> L-Lysine + CO2 (R00451, EC 4.1.1.20). Catalysed by diaminopimelate decarboxylase: lysA (AS4_10850).

Further reactions
  meso-2,6-Diaminoheptanedioate => UDP-N-acetylmuramoyl-L-alanyl-gamma-D-glutamyl-meso-2,6-diaminopimelate. ATP + UDP-N-acetylmuramoyl-L-alanyl-D-glutamate + meso-2,6-Diaminoheptanedioate <=> ADP + Orthophosphate + UDP-N-acetylmuramoyl-L-alanyl-gamma-D-glutamyl-meso-2,6-diaminopimelate (R02788, EC 6.3.2.13). Catalysed by UDP-N-acetylmuramoyl-L-alanyl-D-glutamate--2,6-diaminopimelate ligase: murE (AS4_40470).
  UDP-N-acetylmuramoyl-L-alanyl-gamma-D-glutamyl-meso-2,6-diaminopimelate => UDP-N-acetylmuramoyl-L-alanyl-D-glutamyl-6-carboxy-L-lysyl-D-alanyl-D-alanine. ATP + UDP-N-acetylmuramoyl-L-alanyl-gamma-D-glutamyl-meso-2,6-diaminopimelate + D-Alanyl-D-alanine <=> ADP + Orthophosphate + UDP-N-acetylmuramoyl-L-alanyl-D-glutamyl-6-carboxy-L-lysyl-D-alanyl-D-alanine (R04617, EC 6.3.2.10). Catalysed by UDP-N-acetylmuramoyl-tripeptide--D-alanyl-D-alanine ligase: murF (AS4_40460).
  L-Homoserine <=> L-Aspartate 4-semialdehyde. L-Homoserine + NAD+ <=> L-Aspartate 4-semialdehyde + NADH + H+ (R01773, EC 1.1.1.3). Catalysed by homoserine dehydrogenase: hom (AS4_02930).
  L-Homoserine <=> L-Aspartate 4-semialdehyde. L-Homoserine + NADP+ <=> L-Aspartate 4-semialdehyde + NADPH + H+ (R01775, EC 1.1.1.3). Catalysed by homoserine dehydrogenase: hom.

This pathway is Lysine biosynthesis - Acinetobacter guillouiae.
KEGG pathway agu00300
Class: Metabolism > Amino acid metabolism

Modules complete in this genome
  Lysine biosynthesis, succinyl-DAP pathway, aspartate => lysine (M00016)
